L-valine biosynthesis in Tremella mesenterica

Class: Amino-acid biosynthesis. Proteins placed by automatic annotation (unreviewed entries).

Sub-pathway: L-valine from pyruvate
Step 1 of 4: acetolactate synthase (EC 2.2.1.6). Genes: M231_07339 (A0A4Q1BEB4)
  2 pyruvate + H(+) = (2S)-2-acetolactate + CO2 [RHEA:25249]
Step 2 of 4: ketol-acid reductoisomerase (NADP(+)) (EC 1.1.1.86); ketol-acid reductoisomerase [NAD(P)(+)] (EC 1.1.1.383). Genes: M231_04878 (A0A4Q1BJJ3)
  (2R)-2,3-dihydroxy-3-methylbutanoate + NADP(+) = (2S)-2-acetolactate + NADPH + H(+) [RHEA:22068]
  (2R,3R)-2,3-dihydroxy-3-methylpentanoate + NADP(+) = (S)-2-ethyl-2-hydroxy-3-oxobutanoate + NADPH + H(+) [RHEA:13493]
Step 3 of 4: dihydroxy-acid dehydratase (EC 4.2.1.9). Genes: M231_07054 (A0A4Q1BFW2)
  (2R)-2,3-dihydroxy-3-methylbutanoate = 3-methyl-2-oxobutanoate + H2O [RHEA:24809]
  (2R,3R)-2,3-dihydroxy-3-methylpentanoate = (S)-3-methyl-2-oxopentanoate + H2O [RHEA:27694]

Not placed at a step:
Other members. Genes: M231_02641 (A0A4Q1BQ02)
